Ovarian steroidogenesis - Macaca mulatta (rhesus monkey)
KEGG pathway mcc04913
Organism: Macaca mulatta (rhesus monkey) (Eukaryotes > Animals > Mammals > Primates)
The steps and any description are KEGG's general ones. This genome's genes are matched to them by orthology.
Class: Organismal Systems > Endocrine system

The ovarian steroids, 17-beta estradiol (E2) and progesterone (P4), are critical for normal uterine function, establishment and maintenance of pregnancy, and mammary gland development. Furthermore, the local effects that are essential for normal ovarian physiology are dependent on the endocrine, paracrine, and autocrine actions of E2, P4, and androgens. In most mammals (including humans and mice), ovarian steroidogenesis occurs according to the two-cell/two-gonadotropin theory. This theory describes how granulosa and theca cells work together to make the ovarian steroids. Theca cells respond to LH signaling by increasing the expression of enzymes necessary for the conversion of cholesterol to androgens, such as androstenedione (A) and testosterone (T). Granulosa cells respond to FSH signaling by increasing the expression of enzymes necessary for the conversion of theca-derived androgens into estrogens (E2 and estrone).

[Interactions and regulation (reference wiring, genes placed by orthology)]
  CGA/LHB activates LHCGR.
  LHCGR activates 694289 [GNAS]/100424899 [GNAS].
  694289 [GNAS]/100424899 [GNAS] activates ADCY1 group (ADCY1, ADCY2, ADCY3, ADCY4, ADCY5, ADCY6, ADCY7, ADCY8, ADCY9) and PLA2G4A group (PLA2G4A, PLA2G4B, PLA2G4C, PLA2G4D, PLA2G4F, PLA2G4E).
  ADCY1 group activates 3',5'-Cyclic AMP.
  3',5'-Cyclic AMP activates PRKACB/PRKACA/PRKACG, PLA2G4A group and ACOT4/ACOT2.
  PRKACB/PRKACA/PRKACG indirectly induces expression of STAR, CYP17A1 and HSD3B1 group (HSD3B1, HSD3B2, 713272 [HSD3B], 715337 [HSD3B]).
  INS activates INSR.
  IGF1 activates IGF1R.
  CGA/FSHB activates FSHR.
  FSHR activates 694289 [GNAS]/100424899 [GNAS].
  PRKACB/PRKACA/PRKACG indirectly induces expression of CYP19A1, HSD17B2 group (HSD17B2, AKR1C8, 711440 [AKR1C3], 100430336 [AKR1C3], 722496 [AKR1C3]) and HSD17B1/HSD17B7.

[Genes]
  CGA (697859): glycoprotein hormones alpha chain [K08522]
  LHB (100429401): lutropin subunit beta precursor [K08521]
  LHCGR (715999): lutropin-choriogonadotropic hormone receptor isoform X1 [K04248]
  694289: guanine nucleotide-binding protein G(s) subunit alpha isoforms XLas isoform X2 [K04632]
  100424899: neuroendocrine secretory protein 55 [K04632]
  ADCY1 (697230): adenylate cyclase type 1 isoform X1 [K08041; EC 4.6.1.1]
  ADCY2 (695328): adenylate cyclase type 2 [K08042; EC 4.6.1.1]
  ADCY3 (693523): adenylate cyclase type 3 [K08043; EC 4.6.1.1]
  ADCY4 (714684): adenylate cyclase type 4 isoform X1 [K08044; EC 4.6.1.1]
  ADCY5 (715897): adenylate cyclase type 5 [K08045; EC 4.6.1.1]
  ADCY6 (707978): adenylate cyclase type 6 isoform X1 [K08046; EC 4.6.1.1]
  ADCY7 (694730): adenylate cyclase type 7 [K08047; EC 4.6.1.1]
  ADCY8 (695792): adenylate cyclase type 8 isoform X1 [K08048; EC 4.6.1.1]
  ADCY9 (706789): adenylate cyclase type 9 isoform X1 [K08049; EC 4.6.1.1]
  PRKACB (709728): cAMP-dependent protein kinase catalytic subunit beta [K04345; EC 2.7.11.11]
  PRKACA (718632): cAMP-dependent protein kinase catalytic subunit alpha isoform X1 [K04345; EC 2.7.11.11]
  PRKACG (700652): cAMP-dependent protein kinase catalytic subunit gamma [K04345; EC 2.7.11.11]
  PLA2G4A (716635): cytosolic phospholipase A2 isoform X1 [K16342; EC 3.1.1.4]
  PLA2G4B (100533113): cytosolic phospholipase A2 beta [K16342; EC 3.1.1.4]
  PLA2G4C (718510): cytosolic phospholipase A2 gamma isoform X3 [K16342; EC 3.1.1.4]
  PLA2G4D (707592): cytosolic phospholipase A2 delta [K16342; EC 3.1.1.4]
  PLA2G4F (707690): cytosolic phospholipase A2 zeta isoform X1 [K16342; EC 3.1.1.4]
  PLA2G4E (100424593): cytosolic phospholipase A2 epsilon [K16342; EC 3.1.1.4]
  ACOT4 (697131): acyl-coenzyme A thioesterase 4 [K01068; EC 3.1.2.2]
  ACOT2 (697011): acyl-coenzyme A thioesterase 2, mitochondrial isoform X1 [K01068; EC 3.1.2.2]
  ALOX5 (707926): arachidonate 5-lipoxygenase [K00461; EC 1.13.11.34]
  CYP2J2 (693631): cytochrome P450 2J2 isoform X1 [K07418; EC 1.14.14.1, 1.14.14.73, 1.14.14.74, 1.14.14.75]
  PTGS2 (716671): prostaglandin G/H synthase 2 [K11987; EC 1.14.99.1]
  INS (704534): insulin [K04526]
  INSR (706009): LOW QUALITY PROTEIN: insulin receptor [K04527; EC 2.7.10.1]
  IGF1 (698444): insulin-like growth factor I precursor [K05459]
  IGF1R (708227): insulin-like growth factor 1 receptor precursor [K05087; EC 2.7.10.1]
  LDLR (574283): low-density lipoprotein receptor precursor [K12473]
  SCARB1 (712726): scavenger receptor class B member 1 isoform X1 [K13885]
  STAR (699515): steroidogenic acute regulatory protein, mitochondrial [K16931]
  CYP11A1 (708065): cholesterol side-chain cleavage enzyme, mitochondrial [K00498; EC 1.14.15.6]
  CYP17A1 (678693): steroid 17-alpha-hydroxylase/17,20 lyase precursor [K00512; EC 1.14.14.19, 1.14.14.32]
  HSD17B1 (710392): estradiol 17-beta-dehydrogenase 1 [K00044; EC 1.1.1.62]
  HSD17B2 (714282): estradiol 17-beta-dehydrogenase 2 [K13368; EC 1.1.1.62, 1.1.1.239]
  711440: aldo-keto reductase family 1 member C3 homolog [K04119; EC 1.1.1.51, 1.1.1.188, 1.1.1.213, 1.1.1.357]
  100430336: LOW QUALITY PROTEIN: putative aldo-keto reductase family 1 member C8 [K04119; EC 1.1.1.51, 1.1.1.188, 1.1.1.213, 1.1.1.357]
  AKR1C8 (722485): aldo-keto reductase family 1 member C15 [K04119; EC 1.1.1.51, 1.1.1.188, 1.1.1.213, 1.1.1.357]
  722496: aldo-keto reductase family 1 member C15 [K04119; EC 1.1.1.51, 1.1.1.188, 1.1.1.213, 1.1.1.357]
  HSD17B7 (720399): 3-keto-steroid reductase isoform X1 [K13373; EC 1.1.1.62, 1.1.1.270]
  HSD3B1 (713091): 3 beta-hydroxysteroid dehydrogenase/Delta 5-->4-isomerase type 1 [K00070; EC 1.1.1.145, 5.3.3.1]
  HSD3B2 (712686): 3 beta-hydroxysteroid dehydrogenase/Delta 5-->4-isomerase type 1 [K00070; EC 1.1.1.145, 5.3.3.1]
  713272: 3 beta-hydroxysteroid dehydrogenase/Delta 5-->4-isomerase type 1-like [K00070; EC 1.1.1.145, 5.3.3.1]
  715337: 3 beta-hydroxysteroid dehydrogenase/Delta 5-->4-isomerase type 1 [K00070; EC 1.1.1.145, 5.3.3.1]
  FSHB (697317): follitropin subunit beta [K05250]
  FSHR (716123): follicle-stimulating hormone receptor isoform X1 [K04247]
  CYP19A1 (678697): aromatase [K07434; EC 1.14.14.14]
  CYP1B1 (710385): cytochrome P450 1B1 [K07410; EC 1.14.14.1]
  CYP1A1 (678694): cytochrome P450 1A1 [K07408; EC 1.14.14.1]
  BMP15 (695457): bone morphogenetic protein 15 [K05498]
  BMP6 (695091): bone morphogenetic protein 6 [K16620]

[Compounds on the reference map, across all species]
Cholesterol; Arachidonate; Androstenedione; Progesterone; Estrone; Testosterone; 3',5'-Cyclic AMP; Prostaglandin F2alpha; Estradiol-17beta; 17alpha-Hydroxyprogesterone; Dehydroepiandrosterone; Pregnenolone; Arachidonyl-CoA; Cholesterol ester; Androstenediol; 17alpha-Hydroxypregnenolone; 2-Hydroxyestradiol; 5(S)-HPETE; 15(S)-HPETE; 4-Hydroxy-17beta-estradiol; 5,6-EET; 8,9-EET; 11,12-EET; 12(S)-HETE

[Related pathways]
  Steroid hormone biosynthesis; TGF-beta signaling pathway; Insulin signaling pathway; GnRH signaling pathway

[References]
  Havelock JC et al. Ovarian granulosa cell lines. Mol Cell Endocrinol 228:67-78 (2004) doi:10.1016/j.mce.2004.04.018
  Stocco DM et al. Multiple signaling pathways regulating steroidogenesis and steroidogenic acute regulatory protein expression: more complicated than we thought. Mol Endocrinol 19:2647-59 (2005) doi:10.1210/me.2004-0532
  Wen X et al. Estradiol, progesterone, testosterone profiles in human follicular fluid and cultured granulosa cells from luteinized pre-ovulatory follicles. Reprod Biol Endocrinol 8:117 (2010) doi:10.1186/1477-7827-8-117
  Erickson GF and Shimasaki S. The physiology of folliculogenesis: the role of novel growth factors. Fertil Steril 76:943-9 (2001) doi:10.1016/S0015-0282(01)02859-X
  Wood JR and Strauss JF 3rd. Multiple signal transduction pathways regulate ovarian steroidogenesis. Rev Endocr Metab Disord 3:33-46 (2002) doi:10.1023/A:1012748718150
  Drummond AE. The role of steroids in follicular growth. Reprod Biol Endocrinol 4:16 (2006) doi:10.1186/1477-7827-4-16
  Craig ZR et al. Endocrine-disrupting chemicals in ovarian function: effects on steroidogenesis, metabolism and nuclear receptor signaling. Reproduction 142:633-46 (2011) doi:10.1530/REP-11-0136
  Young JM and McNeilly AS. Theca: the forgotten cell of the ovarian follicle. Reproduction 140:489-504 (2010) doi:10.1530/REP-10-0094
  Diamanti-Kandarakis E et al. Defects in insulin signaling pathways in ovarian steroidogenesis and other tissues in polycystic ovary syndrome (PCOS). J Steroid Biochem Mol Biol 109:242-6 (2008) doi:10.1016/j.jsbmb.2008.03.014
  Spicer LJ. Receptors for insulin-like growth factor-I and tumor necrosis factor-alpha are hormonally regulated in bovine granulosa and thecal cells. Anim Reprod Sci 67:45-58 (2001) doi:10.1016/S0378-4320(01)00114-2
  Wang X and Stocco DM. Cyclic AMP and arachidonic acid: a tale of two pathways. Mol Cell Endocrinol 158:7-12 (1999) doi:10.1016/S0303-7207(99)00130-6
  Wang X et al. The involvement of epoxygenase metabolites of arachidonic acid in cAMP-stimulated steroidogenesis and steroidogenic acute regulatory protein gene expression. J Endocrinol 190:871-8 (2006) doi:10.1677/joe.1.06933
  Miyoshi T et al. Differential regulation of steroidogenesis by bone morphogenetic proteins in granulosa cells: involvement of extracellularly regulated kinase signaling and oocyte actions in follicle-stimulating hormone-induced estrogen production. Endocrinology 148:337-45 (2007) doi:10.1210/en.2006-0966
  Otsuka F et al. Biological function and cellular mechanism of bone morphogenetic protein-6 in the ovary. J Biol Chem 276:32889-95 (2001) doi:10.1074/jbc.M103212200
  Shimasaki S et al. The bone morphogenetic protein system in mammalian reproduction. Endocr Rev 25:72-101 (2004) doi:10.1210/er.2003-0007
  Lukacik P et al. Structure and function of human 17beta-hydroxysteroid dehydrogenases. Mol Cell Endocrinol 248:61-71 (2006) doi:10.1016/j.mce.2005.12.007
